Organism: Homo sapiens
Evidence: text mining, prediction, high-throughput screens or automatic expansion of pathway diagrams; not curated as such by hand

Text-mined or predicted regulation:
1. GSK3B (Glycogen synthase kinase-3 beta) acts on [this gene product] [NetworKIN, REACH, Sparser; PMID 17570479, 31815665]
2. CDK2 (Cyclin-dependent kinase 2) acts on [this gene product] [NetworKIN; PMID 17570479]
3. DYRK2 (Dual specificity tyrosine-phosphorylation-regulated kinase 2) acts on [this gene product] [REACH, Sparser; PMID 31815665]
4. MAPK10 (Mitogen-activated protein kinase 10) acts on [this gene product] [NetworKIN; PMID 17570479]
5. MAPK8 (Mitogen-activated protein kinase 8) acts on [this gene product] [NetworKIN; PMID 17570479]
6. MAPK9 (Mitogen-activated protein kinase 9) acts on [this gene product] [NetworKIN; PMID 17570479]
7. TRIOBP (TRIO and F-actin-binding protein) acts on [this gene product] [REACH; PMID 31815665]
8. Transcription factors without a cited paper, each regulates transcription of [this gene product]: CEBPA [PAZAR, ReMap, DoRothEA confidence B]; CEBPD, ETV4, HNF4G, KLF1, NFE2, NR2F6, SNAPC4, SOX13, STAT2, ZNF175 [ReMap, DoRothEA confidence D]; E2F4, ETS1, HNF4A, STAT1 [PAZAR, DoRothEA confidence D]; NRF1 [ENCODE-proximal]
9. Phosphorylation at Ser197 by CDK5 [REACH, Sparser; PMID 26944284]
10. Phosphorylation at Ser198 by CDK2 [KEA; PMID 17570479]; MAPK10 [KEA; PMID 17570479]
11. Phosphorylation at Thr219 by [this gene product] [REACH, Sparser; PMID 20688183]; GSK3B [KEA; PMID 17570479]; MAPK9 [KEA; PMID 17570479]
12. Phosphorylation at Ser231 by CDK1 [REACH; PMID 18809722]; GSK3B [KEA; PMID 17570479]; MAPK8 [KEA; PMID 17570479]
13. Phosphorylation at Ser242 by MAPK10 [KEA; PMID 17570479]
14. Phosphorylation at Thr245 by CDK2 [KEA; PMID 17570479]; MAPK8 [KEA; PMID 17570479]
15. Phosphorylation at Ser251 by CDK1 [REACH; PMID 24785679]; CDK5 [REACH; PMID 24785679]
16. Phosphorylation at Ser332 by DYRK2 [REACH, Sparser; PMID 31815665]; GSK3B [REACH, Sparser; PMID 31815665]; TRIOBP [REACH; PMID 31815665]
17. Phosphorylation at Ser336 by DYRK2 [REACH, Sparser; PMID 31815665]; GSK3B [REACH, Sparser; PMID 31815665]; TRIOBP [REACH; PMID 31815665]

Target: NDEL1
Identifier: Q9GZM8
Protein name: Nuclear distribution protein nudE-like 1